L-leucine degradation in Dipodomys ordii

Class: Amino-acid degradation. Proteins placed by automatic annotation (unreviewed entries).

Sub-pathway: (S)-3-hydroxy-3-methylglutaryl-CoA from 3-isovaleryl-CoA
Step 1 of 3: isovaleryl-CoA dehydrogenase (EC 1.3.8.4); short-chain acyl-CoA dehydrogenase (EC 1.3.8.1). Genes: Ivd (A0A1S3EMS9)
  3-methylbutanoyl-CoA + oxidized [electron-transfer flavoprotein] + H(+) = 3-methylbut-2-enoyl-CoA + reduced [electron-transfer flavoprotein] [RHEA:12276]
  butanoyl-CoA + oxidized [electron-transfer flavoprotein] + H(+) = (2E)-butenoyl-CoA + reduced [electron-transfer flavoprotein] [RHEA:24004]
  hexanoyl-CoA + oxidized [electron-transfer flavoprotein] + H(+) = (2E)-hexenoyl-CoA + reduced [electron-transfer flavoprotein] [RHEA:43464]
  pentanoyl-CoA + oxidized [electron-transfer flavoprotein] + H(+) = (2E)-pentenoyl-CoA + reduced [electron-transfer flavoprotein] [RHEA:43456]
Step 2 of 3: methylcrotonoyl-CoA carboxylase (EC 6.4.1.4). Genes: Mccc2 (A0A1S3F3Z8)
  3-methylbut-2-enoyl-CoA + hydrogencarbonate + ATP = 3-methyl-(2E)-glutaconyl-CoA + ADP + phosphate + H(+) [RHEA:13589]
